One subsystem of KBase model GCF_001077715.1, a genome-scale metabolic model of Candidatus Coxiella mudrowiae: 18 reactions and 11 genes.
The model file names no subsystems; reactions are grouped by the subsystem or pathway that their identifiers have in BiGG, VMH, KEGG or MetaCyc, so a group may be only a fragment of its pathway.

reaction | equation | compartment | EC | gene rule | PMID
L-methionine R-oxide transport via ABC system | H2O [cytosol] + ATP [cytosol] + L-methionine R-oxide [extracellular space] → ADP [cytosol] + Phosphate [cytosol] + H+ [cytosol] + L-methionine R-oxide [cytosol] | several | - | CleRt_RS07405 | -
Lead (Pb+2) ABC transporter | H2O [cytosol] + ATP [cytosol] + Pb [cytosol] → ADP [cytosol] + Phosphate [cytosol] + H+ [cytosol] + Pb [extracellular space] | several | - | CleRt_RS01675 | -
phosphate ABC transporter permease protein | PPi [cytosol] + H+ [cytosol] → PPi [extracellular space] + H+ [extracellular space] | several | - | CleRt_RS08145 | -
cytochrome oxidase bo3 (ubiquinol-8: 2.5 protons) | 0.5 O2 [cytosol] + 2.5 H+ [cytosol] + Ubiquinol-8 [cytosol] → H2O [cytosol] + 2.5 H+ [extracellular space] + Ubiquinone-8 [cytosol] | several | - | CleRt_RS04910 or CleRt_RS04900 or CleRt_RS04905 or (CleRt_RS07010 and CleRt_RS08450) or CleRt_RS02050 | -
Mg2+-importing ATPase | H2O [cytosol] + ATP [cytosol] + Mg [extracellular space] → ADP [cytosol] + Phosphate [cytosol] + H+ [cytosol] + Mg [cytosol] | several | 3.6.3.2, 7.2.2.m | - | -
Inorganic phosphate transporter | Phosphate [extracellular space] + H+ [extracellular space] ⇌ Phosphate [cytosol] + H+ [cytosol] | several | 2.A.20.-.- | CleRt_RS08145 | -
ZN2t4 | Zn2+ [cytosol] + H+ [extracellular space] + K+ [extracellular space] ⇌ Zn2+ [extracellular space] + H+ [cytosol] + K+ [cytosol] | several | - | CleRt_RS06435 | -
Proton sodium antiport | H+ [cytosol] + Na+ [extracellular space] ⇌ H+ [extracellular space] + Na+ [cytosol] | several | - | CleRt_RS01430 | -
L-methionine S-oxide transport via ABC system | H2O [cytosol] + ATP [cytosol] + L-Methionine S-oxide [extracellular space] → ADP [cytosol] + Phosphate [cytosol] + H+ [cytosol] + L-Methionine S-oxide [cytosol] | several | - | CleRt_RS07405 | -
cadminum transport out via antiport | H+ [extracellular space] + K+ [extracellular space] + Cd2+ [cytosol] ⇌ H+ [cytosol] + K+ [cytosol] + Cd2+ [extracellular space] | several | - | CleRt_RS06435 | -
O2 transport via diffusion | O2 [extracellular space] ⇌ O2 [cytosol] | several | - | - | -
CO2 transporter via diffusion | CO2 [extracellular space] ⇌ CO2 [cytosol] | several | - | - | -
chlorideion transport out via diffusion | Cl- [extracellular space] → Cl- [cytosol] | several | - | - | -
cobalt transport in/out via permease (no H+) | Co2+ [extracellular space] → Co2+ [cytosol] | several | - | - | -
Ammonia transport via diffusion | NH3 [extracellular space] → NH3 [cytosol] | several | - | - | -
sulfate transport in via proton symport | Sulfate [extracellular space] + H+ [extracellular space] → Sulfate [cytosol] + H+ [cytosol] | several | 2.A.53.-.- | - | -
Copper transport via ABC system | H2O [cytosol] + ATP [cytosol] + Cu2+ [extracellular space] → ADP [cytosol] + Phosphate [cytosol] + Cu2+ [cytosol] + H+ [cytosol] | several | - | CleRt_RS01675 | -
Copper-transporting ATPase | H2O [cytosol] + ATP [cytosol] + Cu2+ [cytosol] → ADP [cytosol] + Phosphate [cytosol] + Cu2+ [extracellular space] + H+ [cytosol] | several | 3.6.3.-, 3.6.3.4, 3.A.3.-.- | CleRt_RS01675 | -

Subsystem: Transport